MapMan bin: RNA processing > pre-RNA splicing > U2-type-intron-specific major spliceosome > U2 small nuclear ribonucleoprotein particle (snRNP) > splicing factor 3B complex > component SF3B5/SAP10
Species: Chenopodium quinoa
Database: MapMan bin assignment (MapMan store resource 546)
Identifier: 16.1.1.2.4.5
Parent bin: RNA processing > pre-RNA splicing > U2-type-intron-specific major spliceosome > U2 small nuclear ribonucleoprotein particle (snRNP) > splicing factor 3B complex

Genes assigned to this bin (2):
- aur62026315-ra
- aur62026510-ra
